MapMan bin: External stimuli response > temperature > sensing and signalling > thermomorphogenesis regulation
Species: Physcomitrium patens
Database: MapMan bin assignment (MapMan store resource 542)
Identifier: 26.4.1.4
Parent bin: External stimuli response > temperature > sensing and signalling
Child terms with annotated genes: External stimuli response > temperature > sensing and signalling > thermomorphogenesis regulation > MAP4K-type protein kinase (TOT3) (4); External stimuli response > temperature > sensing and signalling > thermomorphogenesis regulation > MAP4K-type accessory protein kinase (TOI4/5) (2)

External stimuli response > temperature > sensing and signalling > thermomorphogenesis regulation > MAP4K-type protein kinase (TOT3) (4):
pp3c11_1950v3.1, pp3c21_3370v3.1, pp3c4_15760v3.1, pp3c7_24190v3.1

External stimuli response > temperature > sensing and signalling > thermomorphogenesis regulation > MAP4K-type accessory protein kinase (TOI4/5) (2):
- pp3c4_15760v3.1
- pp3c4_10780v3.1
